Pathway: glutamic acid/glutamate metabolic pathway
Species: Ictidomys tridecemlineatus
Database: Rat Genome Database Pathway Ontology annotations
Description: Those metabolic reactions involved in the synthesis, utilization and/or degradation glutamic acid/glutamate. Glutamate is the major excitatory neurotransmitter.
Identifier: PW:0000027
Parent terms: is a excitatory neurotransmitter metabolic pathway; is a hydrophilic amino acid metabolic pathway
Evidence codes: ISO sequence orthology

Genes annotated directly (1):
- Glul (glutamate-ammonia ligase): ISO from SMPDB; ISO PMID:28323

Genes annotated directly: ISO from SMPDB (22):
- Abat (4-aminobutyrate aminotransferase)
- Aldh4a1 (aldehyde dehydrogenase 4 family member A1)
- Aldh5a1 (aldehyde dehydrogenase 5 family member A1)
- Cad (carbamoyl-phosphate synthetase 2, aspartate transcarbamylase, and dihydroorotase)
- Cps1 (carbamoyl-phosphate synthase 1)
- Ears2 (glutamyl-tRNA synthetase 2, mitochondrial)
- Gad1 (glutamate decarboxylase 1)
- Gclc (glutamate-cysteine ligase catalytic subunit)
- Gclm (glutamate-cysteine ligase modifier subunit)
- Gfpt1 (glutamine--fructose-6-phosphate transaminase 1)
- Gls2 (glutaminase 2)
- Glud1 (glutamate dehydrogenase 1)
- Gmps (guanosine monophosphate synthase)
- Gnpnat1 (glucosamine-phosphate N-acetyltransferase 1)
- Got2 (glutamic-oxaloacetic transaminase 2)
- Gpt (glutamic--pyruvic transaminase)
- Gsr (glutathione-disulfide reductase)
- Gss (glutathione synthetase)
- Nadsyn1 (NAD synthetase 1)
- Nagk (N-acetylglucosamine kinase)
- Ppat (phosphoribosyl pyrophosphate amidotransferase)
- Qars1 (glutaminyl-tRNA synthetase 1)
